Organism: Avicennia marina
Source: MapMan bin assignment (PLAZA 5.0)

Genes assigned to this bin (3):
- MSTRG.12790
- MSTRG.18015
- MSTRG.18877

MapMan bin: Protein translocation > nucleus > nucleocytoplasmic transport > cargo receptor activities > import karyopherin (IMB3)
Identifier: 23.5.1.2.4
Parent bin: Protein translocation > nucleus > nucleocytoplasmic transport > cargo receptor activities
